EMBL GEMs Treponema brennaborense DSM 12168: Fatty acid activation
Organism: Treponema brennaborense DSM 12168
3 reactions and 2 genes.
The model file names no subsystems; reactions are grouped by the subsystem or pathway that their identifiers have in BiGG, VMH, KEGG or MetaCyc, so a group may be only a fragment of its pathway.

1. Fatty acid  CoA ligase  hexadecanoate (FACOAL160), EC 6.2.1.3
   ATP + CoA + Hexadecanoate (n-C16:0) -> AMP + Palmitoyl-CoA (n-C16:0CoA) + Diphosphate  (cytosol)
   Genes: WP_013758127.1 or WP_013759436.1

2. Fatty acid  CoA ligase  hexadecenoate (FACOAL161)
   ATP + CoA + Hexadecenoate (n-C16:1) -> AMP + Hexadecenoyl-CoA (n-C16:1CoA) + Diphosphate  (cytosol)
   Genes: WP_013759436.1

3. Fatty acid  CoA ligase  octadecenoate (FACOAL181)
   ATP + CoA + Octadecenoate (n-C18:1) -> AMP + Octadecenoyl-CoA (n-C18:1CoA) + Diphosphate  (cytosol)
   Genes: WP_013759436.1

Genes: WP_013758127.1, WP_013759436.1